Carbohydrate-active enzymes of one genome, by CAZy family (locus or protein name [GenBank protein]).
Glycoside Hydrolases (GH) in 75 proteins; GlycosylTransferases (GT) in 68 proteins; Polysaccharide Lyases (PL) in 3 proteins; Carbohydrate Esterases (CE) in 6 proteins; Carbohydrate-Binding Modules (CBM) in 9 proteins

GH1
  AMC78_CH03928 [ANM05975.1]
GH2
  AMC78_CH02480 [ANM04567.1]
  AMC78_CH04354 [ANM06385.1]
  AMC78_CH00526 [ANM02674.1]
  AMC78_CH03994 (LacZ) [ANM06040.1]
GH3
  AMC78_CH01866 (NagZ) [ANM03970.1]
  AMC78_PC00250 [ANM07391.1]
  AMC78_PD00708 (Bgls-2) [ANM08216.1]
  AMC78_PB00042 (Bgls-1) [ANM06846.1]
GH4
  AMC78_PC00103 (Agal-2) [ANM07245.1]
  AMC78_PC00098 (Agal-1) [ANM07240.1]
GH5
  AMC78_CH00278 [ANM02432.1]
GH8
  AMC78_CH01559 [ANM03688.1]
GH10
  AMC78_CH03477 [ANM05539.1]
GH13
  AMC78_PD00478 [ANM07989.1]
  AMC78_CH02291 (TreS) [ANM04381.1]
  AMC78_CH03344 [ANM05408.1]
  AMC78_PC00008 (TreY) [ANM07151.1]
  AMC78_CH00747 (AglA) [ANM02889.1]
GH15
  AMC78_PD00677 [ANM08185.1]
GH19
  AMC78_CH01320 [ANM03452.1]
GH20
  AMC78_PC00303 [ANM07444.1]
  AMC78_CH03975 [ANM06022.1]
GH23
  AMC78_CH03079 [ANM05151.1]
  AMC78_CH01391 [ANM03522.1]
  AMC78_CH03084 [ANM05156.1]
  AMC78_CH01843 [ANM03949.1]
GH24
  AMC78_CH01140 [ANM03277.1]
GH25
  AMC78_CH02275 [ANM04365.1]
  AMC78_CH01442 [ANM03571.1]
  AMC78_CH03088 [ANM05160.1]
GH26
  AMC78_CH00079 [ANM02239.1]
GH28
  AMC78_PD00500 [ANM08011.1]
GH29
  AMC78_PA00055 [ANM06522.1]
  AMC78_PD00510 [ANM08021.1]
GH32
  AMC78_PA00135 [ANM06601.1]
  AMC78_PD00037 [ANM07551.1]
GH33
  neuraminidase [ANM07841.1]
GH38
  AMC78_PD00719 [ANM08227.1]
GH39
  AMC78_PA00063 [ANM06530.1]
GH42
  AMC78_CH02787 [ANM04867.1]
GH43+CBM91
  AMC78_CH02476 (XynB) [ANM04563.1]
GH51
  AMC78_PC00139 (AbfA) [ANM07280.1]
GH77
  AMC78_PD00464 [ANM07975.1]
GH78
  AMC78_PA00051 [ANM06518.1]
GH88
  AMC78_PD00524 (UgL) [ANM08035.1]
GH91
  AMC78_PA00134 [ANM06600.1]
GH94
  AMC78_PC00306 [ANM07447.1]
GH102
  AMC78_CH00009 [ANM02177.1]
GH103
  AMC78_CH00165 [ANM02323.1]
  AMC78_CH03839 [ANM05887.1]
  AMC78_CH03089 [ANM05161.1]
  AMC78_CH04410 [ANM06440.1]
GH105
  AMC78_PD00501 [ANM08012.1]
GH127
  AMC78_CH04133 [ANM06167.1]
GH141
  AMC78_PD00280 [ANM07791.1]
GH144
  AMC78_CH04366 [ANM06397.1]
GH154
  AMC78_CH00082 [ANM02242.1]
  AMC78_PD00528 [ANM08039.1]
GH176
  AMC78_CH01276 [ANM03410.1]
  AMC78_CH03446 [ANM05508.1]
GHnc
  AMC78_CH00593 [ANM02738.1]
  AMC78_CH02729 [ANM04809.1]
  AMC78_CH00725 [ANM02867.1]
  AMC78_CH02728 [ANM04808.1]
  AMC78_CH03494 [ANM05556.1]
GHnc+GH13
  AMC78_PD00479 (GlgE) [ANM07990.1]
GT1
  AMC78_CH03490 (fragment) [ANM05552.1]
  AMC78_PC00040 [ANM07183.1]
  AMC78_PC00038 [ANM07181.1]
  AMC78_CH03489 (fragment) [ANM05551.1]
GT2
  AMC78_PD00275 [ANM07786.1]
  AMC78_CH03482 [ANM05544.1]
  AMC78_CH03487 [ANM05549.1]
  AMC78_CH00077 [ANM02237.1]
  AMC78_CH01557 [ANM03686.1]
  AMC78_PC00274 [ANM07415.1]
  AMC78_CH03465 [ANM05527.1]
  AMC78_PB00278 (NodC) [ANM07078.1]
  AMC78_CH03463 [ANM05525.1]
  AMC78_CH01360 [ANM03492.1]
  AMC78_PA00043 [ANM06510.1]
  AMC78_CH00810 [ANM02951.1]
  AMC78_PD00282 [ANM07793.1]
  AMC78_CH03480 [ANM05542.1]
  AMC78_CH00792 [ANM02933.1]
  AMC78_CH01539 [ANM03668.1]
  AMC78_CH03461 [ANM05523.1]
  AMC78_CH00317 [ANM02469.1]
  AMC78_CH03485 [ANM05547.1]
  AMC78_CH02966 [ANM05042.1]
  AMC78_CH03486 [ANM05548.1]
GT2+CEnc
  AMC78_CH03462 [ANM05524.1]
GT4
  AMC78_CH03447 [ANM05509.1]
  AMC78_CH01575 [ANM03703.1]
  AMC78_CH03227 (LpcC) [ANM05295.1]
  AMC78_PC00055 [ANM07198.1]
  AMC78_CH03354 [ANM05418.1]
  AMC78_PD00284 [ANM07795.1]
  AMC78_CH03481 (WcaL) [ANM05543.1]
  AMC78_PD00301 [ANM07812.1]
  AMC78_CH04355 [ANM06386.1]
  AMC78_CH04357 [ANM06388.1]
  AMC78_CH03478 [ANM05540.1]
  AMC78_PD00283 [ANM07794.1]
  AMC78_CH01275 [ANM03409.1]
  AMC78_PC00039 [ANM07182.1]
GT5
  AMC78_CH03880 (GlgA) [ANM05927.1]
GT8
  AMC78_CH03733 [ANM05784.1]
  AMC78_PD00276 [ANM07787.1]
  AMC78_CH03244 [ANM05311.1]
GT19
  AMC78_CH01982 (LpxB) [ANM04077.1]
GT20
  AMC78_CH00522 (OtsA) [ANM02670.1]
GT26
  AMC78_CH00740 [ANM02882.1]
  AMC78_PD00279 [ANM07790.1]
GT28
  AMC78_CH03066 (MurG) [ANM05139.1]
GT30
  AMC78_CH00877 [ANM03016.1]
GT35
  AMC78_CH03877 (GlgP) [ANM05924.1]
GT41
  AMC78_CH00716 [ANM02858.1]
GT51
  AMC78_CH00191 [ANM02348.1]
  AMC78_PC00009 [ANM07152.1]
  AMC78_CH01670 (MrcA) [ANM03791.1]
  AMC78_CH04314 (MtgA) [ANM06345.1]
  AMC78_CH01303 [ANM03435.1]
  AMC78_CH01150 [ANM03287.1]
GT83
  AMC78_CH01359 [ANM03491.1]
  AMC78_CH01358 [ANM03490.1]
  AMC78_CH01361 [ANM03493.1]
GT84+GH189+GH94
  AMC78_CH04299 (NdvB) [ANM06330.1]
GT119
  AMC78_CH03067 (FtsW) [ANM05140.1]
GT121
  AMC78_PD00357 [ANM07868.1]
GTnc
  AMC78_CH00814 [ANM02955.1]
  AMC78_CH00804 [ANM02945.1]
  AMC78_CH00905 [ANM03044.1]
GTnc+GTnc
  AMC78_PD00923 (fragment) [ANM08427.1]
PL3
  AMC78_PB00061 [ANM06865.1]
PL33
  AMC78_PD00521 [ANM08032.1]
PLnc
  AMC78_CH01940 [ANM04036.1]
CE4
  AMC78_CH03394 [ANM05458.1]
  AMC78_CH01480 [ANM03609.1]
  AMC78_PB00279 (NodB) [ANM07079.1]
CE9
  AMC78_CH04340 (NagA) [ANM06371.1]
CE11
  AMC78_CH03058 (LpxC) [ANM05131.1]
CBM48+GH13
  AMC78_PD00477 (Glgβ-2) [ANM07988.1]
  AMC78_CH03878 (Glgβ-1) [ANM05925.1]
  AMC78_PD00465 (TreZ) [ANM07976.1]
  AMC78_CH03882 (Glgx-1) [ANM05929.1]
  AMC78_PC00149 (Glgx-2) [ANM07290.1]
CBM50
  AMC78_CH01427 [ANM03557.1]
  AMC78_CH03832 [ANM05880.1]
CBM50+CBM50
  AMC78_CH01875 [ANM03979.1]

Together, these records describe Rhizobium phaseoli N161.